Pathway: Ribosome - Tautonia plasticadhaerens
KEGG pathway tpla03010
Organism: Tautonia plasticadhaerens (Prokaryotes > Bacteria > Planctomycetota > Tautonia)
Derived from the reference map by orthology, which does not show that the pathway is active here.
Class: Genetic Information Processing > Translation

Genes
  rplA (ElP_01040): large subunit ribosomal protein L1 [K02863]
  rplJ (ElP_01050): large subunit ribosomal protein L10 [K02864]
  rplK (ElP_01030): large subunit ribosomal protein L11 [K02867]
  rplN (ElP_00220): large subunit ribosomal protein L14 [K02874]
  rplO (ElP_00290): large subunit ribosomal protein L15 [K02876]
  rplP (ElP_00190): large subunit ribosomal protein L16 [K02878]
  rplQ (ElP_00380): large subunit ribosomal protein L17 [K02879]
  rplR (ElP_00270): large subunit ribosomal protein L18 [K02881]
  rplB (ElP_00150): large subunit ribosomal protein L2 [K02886]
  rplT (ElP_11390): large subunit ribosomal protein L20 [K02887]
  rplU (ElP_65150): large subunit ribosomal protein L21 [K02888]
  rplV (ElP_00170): large subunit ribosomal protein L22 [K02890]
  rplW (ElP_00140): large subunit ribosomal protein L23 [K02892]
  rplX (ElP_00230): large subunit ribosomal protein L24 [K02895]
  rplY (ElP_10100): large subunit ribosomal protein L25 [K02897]
  rpmA (ElP_54260): large subunit ribosomal protein L27 [K02899]
  rpmB (ElP_38730): large subunit ribosomal protein L28 [K02902]
  rpmC (ElP_00200): large subunit ribosomal protein L29 [K02904]
  rplC (ElP_00120): large subunit ribosomal protein L3 [K02906]
  rpmE2 (ElP_10660): large subunit ribosomal protein L31 [K02909]
  rpmF (ElP_38720): large subunit ribosomal protein L32 [K02911]
  rpmG2 (ElP_04780): large subunit ribosomal protein L33 [K02913]
  rpmJ (ElP_00330): large subunit ribosomal protein L36 [K02919]
  rplE (ElP_00240): large subunit ribosomal protein L5 [K02931]
  rplL (ElP_01060): large subunit ribosomal protein L7/L12 [K02935]
  rplI (ElP_10140): large subunit ribosomal protein L9 [K02939]
  rpsA_2 (ElP_07170): small subunit ribosomal protein S1 [K02945]
  rpsA_3 (ElP_09370): small subunit ribosomal protein S1 [K02945]
  rpsK (ElP_00350): small subunit ribosomal protein S11 [K02948]
  rpsL (ElP_00550): small subunit ribosomal protein S12 [K02950]
  rpsM (ElP_00340): small subunit ribosomal protein S13 [K02952]
  rpsN2 (ElP_46850): small subunit ribosomal protein S14 [K02954]
  rpsO (ElP_17690): small subunit ribosomal protein S15 [K02956]
  rpsP (ElP_66160): small subunit ribosomal protein S16 [K02959]
  rpsQ (ElP_00210): small subunit ribosomal protein S17 [K02961]
  rpsR (ElP_51820): small subunit ribosomal protein S18 [K02963]
  rpsS (ElP_00160): small subunit ribosomal protein S19 [K02965]
  rpsB (ElP_45620): small subunit ribosomal protein S2 [K02967]
  rpsU (ElP_65800): small subunit ribosomal protein S21 [K02970]
  rpsC (ElP_00180): small subunit ribosomal protein S3 [K02982]
  rpsD (ElP_00360): small subunit ribosomal protein S4 [K02986]
  rpsE (ElP_00280): small subunit ribosomal protein S5 [K02988]
  ElP_10120: small subunit ribosomal protein S6 [K02990]
  rpsG (ElP_00560): small subunit ribosomal protein S7 [K02992]
  rpsH (ElP_00250): small subunit ribosomal protein S8 [K02994]
  rpsI (ElP_16740): small subunit ribosomal protein S9 [K02996]
  ElP_21990: 30S ribosomal protein S31/Thx [K19033]
